Arginine and proline metabolism in Xylella fastidiosa 9a5c
Subsystem of EMBL GEMs Xylella fastidiosa 9a5c, a genome-scale metabolic model of Xylella fastidiosa 9a5c. It holds 28 reactions and 16 genes.
The model file names no subsystems; reactions are grouped by the subsystem or pathway that their identifiers have in BiGG, VMH, KEGG or MetaCyc, so a group may be only a fragment of its pathway.

reaction | equation | compartment | EC | gene rule | PMID
Acetylornithine deacetylase | N2-Acetyl-L-ornithine + H2O -> Acetate + Ornithine | cytosol | 3.5.1.16 | WP_010893519.1 | -
Ornithine carbamoyltransferase | Carbamoyl phosphate + Ornithine <-> L-Citrulline + H+ + Phosphate | cytosol | 2.1.3.3 | WP_010893517.1 | -
Argininosuccinate synthase | L-Aspartate + ATP + L-Citrulline -> AMP + N(omega)-(L-Arginino)succinate + H+ + Diphosphate | cytosol | 6.3.4.5 | WP_010893518.1 | -
Argininosuccinate lyase | N(omega)-(L-Arginino)succinate <-> L-Arginine + Fumarate | cytosol | 4.3.2.1 | WP_031337988.1 | -
Arginine decarboxylase | L-Arginine + H+ -> Agmatine + CO2 | cytosol | 4.1.1.19 | WP_010892689.1 | -
Arginine succinyltransferase | L-Arginine + Succinyl-CoA -> CoA + H+ + N2-Succinyl-L-arginine | cytosol | 2.3.1.109 | - | -
Succinylarginine dihydrolase | 2 H+ + 2 H2O + N2-Succinyl-L-arginine -> CO2 + 2 Ammonium + N2-Succinyl-L-ornithine | cytosol | 3.5.3.23 | WP_010893928.1 | -
Succinylornithine transaminase | 2-Oxoglutarate + N2-Succinyl-L-ornithine -> L-Glutamate + N2-Succinyl-L-glutamate 5-semialdehyde | cytosol | 2.6.1.81 | WP_010893928.1 | -
N-acetylglutamate synthase | Acetyl-CoA + L-Glutamate -> N-Acetyl-L-glutamate + CoA + H+ | cytosol | 2.3.1.1 | - | -
Acetylglutamate kinase | N-Acetyl-L-glutamate + ATP -> N-Acetyl-L-glutamyl 5-phosphate + ADP | cytosol | 2.7.2.8 | - | -
N-acetyl-g-glutamyl-phosphate reductase | N-Acetyl-L-glutamate 5-semialdehyde + NADP+ + Phosphate <-> N-Acetyl-L-glutamyl 5-phosphate + H+ + NADPH | cytosol | 1.2.1.38 | - | -
Acetylornithine transaminase | N2-Acetyl-L-ornithine + 2-Oxoglutarate <-> N-Acetyl-L-glutamate 5-semialdehyde + L-Glutamate | cytosol | 2.6.1.11 | WP_010893928.1 | -
Glutamate 5-kinase | ATP + L-Glutamate -> ADP + L-Glutamate 5-phosphate | cytosol | 2.7.2.11 | WP_010893523.1 | -
Glutamate-5-semialdehyde dehydrogenase | L-Glutamate 5-phosphate + H+ + NADPH -> L-Glutamate 5-semialdehyde + NADP+ + Phosphate | cytosol | 1.2.1.41 | WP_042463005.1 | -
L-glutamate 5-semialdehyde dehydratase (spontaneous) | L-Glutamate 5-semialdehyde -> 1-Pyrroline-5-carboxylate + H+ + H2O | cytosol | - | none (spontaneous) | -
Pyrroline-5-carboxylate reductase | 1-Pyrroline-5-carboxylate + 2 H+ + NADPH -> NADP+ + L-Proline | cytosol | 1.5.1.2 | WP_031338079.1 | -
2-keto-4-methylthiobutyrate transamination | L-Glutamate + 2-keto-4-methylthiobutyrate -> 2-Oxoglutarate + L-Methionine | cytosol | 2.6.1.5, 2.6.1.57 | WP_010892585.1 | -
Succinylglutamic semialdehyde dehydrogenase | H2O + NAD+ + N2-Succinyl-L-glutamate 5-semialdehyde -> 2 H+ + NADH + N2-Succinyl-L-glutamate | cytosol | 1.2.1.71 | - | -
Succinylglutamate desuccinylase | H2O + N2-Succinyl-L-glutamate -> L-Glutamate + Succinate | cytosol | 3.5.1.96 | - | -
Ornithine cyclodeaminase | Ornithine -> Ammonium + L-Proline | cytosol | 4.3.1.12 | - | -
Adenosylmethionine decarboxylase | S-Adenosyl-L-methionine + H+ -> S-Adenosylmethioninamine + CO2 | cytosol | 4.1.1.50 | WP_004083667.1 | -
Spermidine synthase | S-Adenosylmethioninamine + Putrescine -> 5-Methylthioadenosine + H+ + Spermidine | cytosol | 2.5.1.16 | WP_010892688.1 | -
5  methylthioadenosine phosphorylase | 5-Methylthioadenosine + Phosphate -> Adenine + 5-Methylthio-5-deoxy-D-ribose 1-phosphate | cytosol | 2.4.2.28 | - | -
5-methylthioribose-1-phosphate isomerase | 5-Methylthio-5-deoxy-D-ribose 1-phosphate <-> 5-Methylthio-5-deoxy-D-ribulose 1-phosphate | cytosol | 5.3.1.23 | WP_010894974.1 | -
5-Methylthio-5-deoxy-D-ribulose 1-phosphate dehydratase | 5-Methylthio-5-deoxy-D-ribulose 1-phosphate -> H2O + 2,3-diketo-5-methylthio-1-phosphopentane | cytosol | 4.2.1.109 | WP_010894657.1 | -
2,3-diketo-5-methylthio-1-phosphopentane degradation reaction | 3 H2O + 2 NAD+ + 2,3-diketo-5-methylthio-1-phosphopentane -> Formate + 4 H+ + 2 NADH + Phosphate + 2-keto-4-methylthiobutyrate | cytosol | - | - | -
Arginine decarboxylase | L-Arginine + H+ -> Agmatine + CO2 | periplasm | 4.1.1.19 | WP_010892689.1 | -
Carbamoyl-phosphate synthase (glutamine-hydrolysing) | 2 ATP + L-Glutamine + H2O + Bicarbonate -> 2 ADP + Carbamoyl phosphate + L-Glutamate + 2 H+ + Phosphate | cytosol | 6.3.5.5 | WP_010893623.1 or WP_010893624.1 or (WP_010893623.1 and WP_010893624.1) | -

Genes: WP_010893519.1, WP_010893928.1, WP_004083667.1, WP_010892689.1, WP_031337988.1, WP_010893518.1, WP_010893623.1, WP_010893624.1, WP_042463005.1, WP_010893523.1, WP_010894657.1, WP_010894974.1, WP_010893517.1, WP_031338079.1, WP_010892688.1, WP_010892585.1